A KEGG organism pathway
Organism: Arabidopsis thaliana (thale cress) (Eukaryotes > Plants > Eudicots > Mustard family)

## Reaction sequence 1 (genes listed for only part of it)
1. 5-Phospho-alpha-D-ribose 1-diphosphate + L-Glutamine => 5-Phosphoribosylamine. 5-Phosphoribosylamine + Diphosphate + L-Glutamate <=> L-Glutamine + 5-Phospho-alpha-D-ribose 1-diphosphate + H2O (R01072, EC 2.4.2.14). Catalysed by amidophosphoribosyltransferase: ASE1 (AT2G16570), ASE2 (AT4G34740), ASE3 (AT4G38880).
2. 5-Phosphoribosylamine => 5'-Phosphoribosylglycinamide. ATP + 5-Phosphoribosylamine + Glycine <=> ADP + Orthophosphate + 5'-Phosphoribosylglycinamide (R04144, EC 6.3.4.13). Catalysed by phosphoribosylamine---glycine ligase: PUR2 (AT1G09830).
3. 5'-Phosphoribosylglycinamide => 5'-Phosphoribosyl-N-formylglycinamide. 10-Formyltetrahydrofolate + 5'-Phosphoribosylglycinamide <=> Tetrahydrofolate + 5'-Phosphoribosyl-N-formylglycinamide (R04325, EC 2.1.2.2). Catalysed by phosphoribosylglycinamide formyltransferase: AT1G31220.
4. 5'-Phosphoribosyl-N-formylglycinamide => 2-(Formamido)-N1-(5'-phosphoribosyl)acetamidine. ATP + 5'-Phosphoribosyl-N-formylglycinamide + L-Glutamine + H2O <=> ADP + Orthophosphate + 2-(Formamido)-N1-(5'-phosphoribosyl)acetamidine + L-Glutamate (R04463, EC 6.3.5.3). Catalysed by phosphoribosylformylglycinamidine synthase: PUR4 (AT1G74260).
5. 2-(Formamido)-N1-(5'-phosphoribosyl)acetamidine => Aminoimidazole ribotide. ATP + 2-(Formamido)-N1-(5'-phosphoribosyl)acetamidine <=> ADP + Orthophosphate + Aminoimidazole ribotide (R04208, EC 6.3.3.1). Catalysed by phosphoribosylformylglycinamidine cyclo-ligase: PUR5 (AT3G55010).
6. Aminoimidazole ribotide => 5-Carboxyamino-1-(5-phospho-D-ribosyl)imidazole. Reaction R07404. No gene is listed for this step.
7. 5-Carboxyamino-1-(5-phospho-D-ribosyl)imidazole <=> 1-(5-Phospho-D-ribosyl)-5-amino-4-imidazolecarboxylate. Reaction R07405. No gene is listed for this step.
  Alternative to steps 6-7: Aminoimidazole ribotide <=> 1-(5-Phospho-D-ribosyl)-5-amino-4-imidazolecarboxylate. 1-(5-Phospho-D-ribosyl)-5-amino-4-imidazolecarboxylate <=> Aminoimidazole ribotide + CO2 (R04209, EC 4.1.1.21). Catalysed by phosphoribosylaminoimidazole carboxylase: AT2G37690.
8. 1-(5-Phospho-D-ribosyl)-5-amino-4-imidazolecarboxylate <=> 1-(5'-Phosphoribosyl)-5-amino-4-(N-succinocarboxamide)-imidazole. ATP + 1-(5-Phospho-D-ribosyl)-5-amino-4-imidazolecarboxylate + L-Aspartate <=> ADP + Orthophosphate + 1-(5'-Phosphoribosyl)-5-amino-4-(N-succinocarboxamide)-imidazole (R04591, EC 6.3.2.6). Catalysed by phosphoribosylaminoimidazole-succinocarboxamide synthase: PUR7 (AT3G21110).
9. 1-(5'-Phosphoribosyl)-5-amino-4-(N-succinocarboxamide)-imidazole <=> 1-(5'-Phosphoribosyl)-5-amino-4-imidazolecarboxamide. 1-(5'-Phosphoribosyl)-5-amino-4-(N-succinocarboxamide)-imidazole <=> Fumarate + 1-(5'-Phosphoribosyl)-5-amino-4-imidazolecarboxamide (R04559, EC 4.3.2.2). Catalysed by adenylosuccinate lyase: AT1G36280, AT4G18440.
10. 1-(5'-Phosphoribosyl)-5-amino-4-imidazolecarboxamide => 1-(5'-Phosphoribosyl)-5-formamido-4-imidazolecarboxamide. 10-Formyltetrahydrofolate + 1-(5'-Phosphoribosyl)-5-amino-4-imidazolecarboxamide <=> Tetrahydrofolate + 1-(5'-Phosphoribosyl)-5-formamido-4-imidazolecarboxamide (R04560, EC 2.1.2.3). Catalysed by phosphoribosylaminoimidazolecarboxamide formyltransferase / IMP cyclohydrolase: AT2G35040.
11. 1-(5'-Phosphoribosyl)-5-formamido-4-imidazolecarboxamide <=> IMP. IMP + H2O <=> 1-(5'-Phosphoribosyl)-5-formamido-4-imidazolecarboxamide (R01127, EC 3.5.4.10). Catalysed by phosphoribosylaminoimidazolecarboxamide formyltransferase / IMP cyclohydrolase: AT2G35040.

## Reaction sequence 2
1. IMP => Xanthosine 5'-phosphate. IMP + NAD+ + H2O <=> Xanthosine 5'-phosphate + NADH + H+ (R01130, EC 1.1.1.205). Catalysed by IMP dehydrogenase: AT1G16350, AT1G79470.
2. Xanthosine 5'-phosphate => GMP. ATP + Xanthosine 5'-phosphate + Ammonia <=> AMP + Diphosphate + GMP (R01230, EC 6.3.5.2). Catalysed by GMP synthase (glutamine-hydrolysing): AT1G63660. Alternatively: ATP + Xanthosine 5'-phosphate + L-Glutamine + H2O <=> AMP + Diphosphate + GMP + L-Glutamate (R01231, EC 6.3.5.2). Catalysed by GMP synthase (glutamine-hydrolysing): AT1G63660.
3. GMP <=> GDP. ATP + GMP <=> ADP + GDP (R00332, EC 2.7.4.8). Catalysed by guanylate kinase: GK-1 (AT2G41880), AT3G06200, AGK2 (AT3G57550).
4. GDP <=> GTP. ATP + GDP <=> ADP + GTP (R00330, EC 2.7.4.6). Catalysed by nucleoside-diphosphate kinase: NDPK1 (AT4G09320), NDPK3 (AT4G11010), AT4G23900, NDPK2 (AT5G63310).

## Reaction sequence 3
1. IMP => N6-(1,2-Dicarboxyethyl)-AMP. GTP + IMP + L-Aspartate <=> GDP + Orthophosphate + N6-(1,2-Dicarboxyethyl)-AMP (R01135, EC 6.3.4.4). Catalysed by adenylosuccinate synthase: ADSS (AT3G57610).
2. N6-(1,2-Dicarboxyethyl)-AMP => AMP. N6-(1,2-Dicarboxyethyl)-AMP <=> Fumarate + AMP (R01083, EC 4.3.2.2). Catalysed by adenylosuccinate lyase: AT1G36280, AT4G18440.
3. AMP <=> ADP. ATP + AMP <=> 2 ADP (R00127, EC 2.7.4.3). Catalysed by adenylate kinase: ADK (AT2G37250), AT2G39270, AT3G01820, AT5G35170, AMK2 (AT5G47840), AT5G50370, ADK1 (AT5G63400); adenylate kinase: AAK6 (AT5G60340).
4. ADP <=> ATP. ATP + NDP <=> ADP + Nucleoside triphosphate (R00331, EC 2.7.4.6). Catalysed by nucleoside-diphosphate kinase: NDPK1, NDPK3, AT4G23900, NDPK2.

## Reaction sequence 4
1. ADP => dADP. dADP + Thioredoxin disulfide + H2O <=> Thioredoxin + ADP (R02017, EC 1.17.4.1). Catalysed by ribonucleoside-diphosphate reductase subunit M1: RNR1 (AT2G21790); ribonucleoside-diphosphate reductase subunit M2: RNR2A (AT3G23580), TSO2 (AT3G27060).
2. dADP <=> dATP. ATP + dADP <=> ADP + dATP (R01137, EC 2.7.4.6). Catalysed by nucleoside-diphosphate kinase: NDPK1, NDPK3, AT4G23900, NDPK2.
3. New starting compound: GDP => dGDP. dGDP + Thioredoxin disulfide + H2O <=> GDP + Thioredoxin (R02019, EC 1.17.4.1). Catalysed by ribonucleoside-diphosphate reductase subunit M1: RNR1; ribonucleoside-diphosphate reductase subunit M2: RNR2A, TSO2.
4. dGDP <=> dGTP. ATP + dGDP <=> ADP + dGTP (R01857, EC 2.7.4.6). Catalysed by nucleoside-diphosphate kinase: NDPK1, NDPK3, AT4G23900, NDPK2.
5. New starting compound: CDP => dCDP. dCDP + Thioredoxin disulfide + H2O <=> Thioredoxin + CDP (R02024, EC 1.17.4.1). Catalysed by ribonucleoside-diphosphate reductase subunit M1: RNR1; ribonucleoside-diphosphate reductase subunit M2: RNR2A, TSO2.
6. dCDP => dCTP. ATP + dCDP <=> ADP + dCTP (R02326, EC 2.7.4.6). Catalysed by nucleoside-diphosphate kinase: NDPK1, NDPK3, AT4G23900, NDPK2.
7. New starting compound: UDP => dUDP. dUDP + Thioredoxin disulfide + H2O <=> Thioredoxin + UDP (R02018, EC 1.17.4.1). Catalysed by ribonucleoside-diphosphate reductase subunit M1: RNR1; ribonucleoside-diphosphate reductase subunit M2: RNR2A, TSO2.
8. dUDP => dUTP. ATP + dUDP <=> ADP + dUTP (R02331, EC 2.7.4.6). Catalysed by nucleoside-diphosphate kinase: NDPK1, NDPK3, AT4G23900, NDPK2.

## Reaction sequence 5 (genes listed for only part of it)
1. AMP => IMP. AMP + H2O <=> IMP + Ammonia (R00181, EC 3.5.4.6). Catalysed by AMP deaminase: FAC1 (AT2G38280).
2. IMP => Inosine. IMP + H2O <=> Inosine + Orthophosphate (R01126, EC 3.1.3.5). Catalysed by 5'/3'-nucleotidase: AT1G72880, AT4G14930.
3. From the substrate of step 1: AMP => Adenosine. AMP + H2O <=> Adenosine + Orthophosphate (R00183, EC 3.1.3.5). Catalysed by 5'/3'-nucleotidase: AT1G72880, AT4G14930.
4. Adenosine => Inosine. Reaction R01560. No gene is listed for this step.
5. Inosine <=> Hypoxanthine. Reaction R01863. No gene is listed for this step.
6. Hypoxanthine => Xanthine. Hypoxanthine + NAD+ + H2O <=> Xanthine + NADH + H+ (R01768, EC 1.17.1.4). Catalysed by xanthine dehydrogenase/oxidase: XDH1 (AT4G34890), XDH2 (AT4G34900). Alternatively: Hypoxanthine + Oxygen + H2O <=> Xanthine + Hydrogen peroxide (R01769, EC 1.17.3.2). Catalysed by xanthine dehydrogenase/oxidase: XDH1, XDH2.
7. Xanthine => Urate. Xanthine + NAD+ + H2O <=> Urate + NADH + H+ (R02103, EC 1.17.1.4). Catalysed by xanthine dehydrogenase/oxidase: XDH1, XDH2. Alternatively: Xanthine + H2O + Oxygen <=> Urate + Hydrogen peroxide (R02107, EC 1.17.3.2). Catalysed by xanthine dehydrogenase/oxidase: XDH1, XDH2.

## Reaction sequence 6 (genes listed for only part of it)
1. Xanthine => Urate. Reaction R02103 (XDH1, XDH2), as in step 7 of reaction sequence 5. Alternatively: Reaction R02107 (XDH1, XDH2), as in step 7 of reaction sequence 5.
2. Urate => 5-Hydroxyisourate. Urate + Oxygen + H2O <=> 5-Hydroxyisourate + Hydrogen peroxide (R02106, EC 1.7.3.3). Catalysed by urate oxidase: AT2G26230.
3. 5-Hydroxyisourate => 5-Hydroxy-2-oxo-4-ureido-2,5-dihydro-1H-imidazole-5-carboxylate. 5-Hydroxyisourate + H2O <=> 5-Hydroxy-2-oxo-4-ureido-2,5-dihydro-1H-imidazole-5-carboxylate (R06601, EC 3.5.2.17). Catalysed by 5-hydroxyisourate hydrolase / 2-oxo-4-hydroxy-4-carboxy-5-ureidoimidazoline decarboxylase: TTL (AT5G58220).
4. 5-Hydroxy-2-oxo-4-ureido-2,5-dihydro-1H-imidazole-5-carboxylate => (S)-Allantoin. 5-Hydroxy-2-oxo-4-ureido-2,5-dihydro-1H-imidazole-5-carboxylate <=> (S)-Allantoin + CO2 (R06604, EC 4.1.1.97). Catalysed by 5-hydroxyisourate hydrolase / 2-oxo-4-hydroxy-4-carboxy-5-ureidoimidazoline decarboxylase: TTL.
5. (S)-Allantoin <=> Allantoate. (S)-Allantoin + H2O <=> Allantoate (R02425, EC 3.5.2.5). Catalysed by allantoinase: ALN (AT4G04955).
6. Allantoate <=> Urea. Reaction R02422. No gene is listed for this step.

## Further reactions
  GMP => Guanosine. GMP + H2O <=> Guanosine + Orthophosphate (R01227, EC 3.1.3.5). Catalysed by 5'/3'-nucleotidase: AT1G72880, AT4G14930.
  D-Ribose 5-phosphate => 5-Phospho-alpha-D-ribose 1-diphosphate. ATP + D-Ribose 5-phosphate <=> AMP + 5-Phospho-alpha-D-ribose 1-diphosphate (R01049, EC 2.7.6.1). Catalysed by ribose-phosphate pyrophosphokinase: PRS2 (AT1G32380), AT2G35390, AT2G44530.
  1-(5'-Phosphoribosyl)-5-amino-4-imidazolecarboxamide <=> 5-Amino-4-imidazolecarboxyamide. 1-(5'-Phosphoribosyl)-5-amino-4-imidazolecarboxamide + Diphosphate <=> 5-Amino-4-imidazolecarboxyamide + 5-Phospho-alpha-D-ribose 1-diphosphate (R04378, EC 2.4.2.7). Catalysed by adenine phosphoribosyltransferase: APT1 (AT1G27450), APT2 (AT1G80050), APT4 (AT4G12440), APT3 (AT4G22570), APT5 (AT5G11160).
  Hypoxanthine => IMP. IMP + Diphosphate <=> Hypoxanthine + 5-Phospho-alpha-D-ribose 1-diphosphate (R01132, EC 2.4.2.8). Catalysed by hypoxanthine phosphoribosyltransferase: HGPT (AT1G71750).
  dAMP <=> dADP. ATP + dAMP <=> ADP + dADP (R01547, EC 2.7.4.3). Catalysed by adenylate kinase: ADK, AT2G39270, AT3G01820, AT5G35170, AMK2, AT5G50370, ADK1; adenylate kinase: AAK6.
  dAMP <=> Deoxyadenosine. dAMP + H2O <=> Deoxyadenosine + Orthophosphate (R02088, EC 3.1.3.5, 3.1.3.89). Catalysed by 5'/3'-nucleotidase: AT1G72880, AT4G14930; 5'-deoxynucleotidase: AT1G26160, AT2G23820.
  Adenine => 8-Hydroxyadenine. Adenine + NAD+ + H2O <=> 8-Hydroxyadenine + NADH + H+ (R12987, EC 1.17.1.4). Catalysed by xanthine dehydrogenase/oxidase: XDH1, XDH2.
  8-Hydroxyadenine => 2,8-Dihydroxyadenine. 8-Hydroxyadenine + NAD+ + H2O <=> 2,8-Dihydroxyadenine + NADH + H+ (R12988, EC 1.17.1.4). Catalysed by xanthine dehydrogenase/oxidase: XDH1, XDH2.
  8-Hydroxyadenine => 2,8-Dihydroxyadenine. 8-Hydroxyadenine + H2O + Oxygen <=> 2,8-Dihydroxyadenine + Hydrogen peroxide (R12990, EC 1.17.3.2). Catalysed by xanthine dehydrogenase/oxidase: XDH1, XDH2.
  Adenine => 8-Hydroxyadenine. Adenine + H2O + Oxygen <=> 8-Hydroxyadenine + Hydrogen peroxide (R12989, EC 1.17.3.2). Catalysed by xanthine dehydrogenase/oxidase: XDH1, XDH2.
  AMP <=> Adenine. AMP + Diphosphate <=> Adenine + 5-Phospho-alpha-D-ribose 1-diphosphate (R00190, EC 2.4.2.7). Catalysed by adenine phosphoribosyltransferase: APT1, APT2, APT4, APT3, APT5.
  Adenosine <=> AMP. ATP + Adenosine <=> ADP + AMP (R00185, EC 2.7.1.20). Catalysed by adenosine kinase: ADK1 (AT3G09820), ADK2 (AT5G03300).
  Xanthine => Xanthosine 5'-phosphate. Xanthosine 5'-phosphate + Diphosphate <=> Xanthine + 5-Phospho-alpha-D-ribose 1-diphosphate (R02142, EC 2.4.2.8). Catalysed by hypoxanthine phosphoribosyltransferase: HGPT.
  Xanthosine 5'-phosphate => Xanthosine. Xanthosine 5'-phosphate + H2O <=> Xanthosine + Orthophosphate (R02719, EC 3.1.3.5). Catalysed by 5'/3'-nucleotidase: AT1G72880, AT4G14930.
  Allantoate => (S)-Ureidoglycine. Allantoate + H2O <=> (S)-Ureidoglycine + Ammonia + CO2 (R02423, EC 3.5.3.9). Catalysed by allantoate deiminase: AAH (AT4G20070).
  (S)-Ureidoglycine => (S)-Ureidoglycolate. (S)-Ureidoglycine + H2O <=> (S)-Ureidoglycolate + Ammonia (R05554, EC 3.5.3.26). Catalysed by (S)-ureidoglycine aminohydrolase: UGLYAH (AT4G17050).
  (S)-Ureidoglycolate <=> Ammonia + CO2 + Glyoxylate. (S)-Ureidoglycolate + H2O <=> Glyoxylate + 2 Ammonia + CO2 (R00469, EC 3.5.1.116). Catalysed by ureidoglycolate amidohydrolase: UAH (AT5G43600).
  Urea => HCO3- + Ammonia. Urea + 2 H2O <=> HCO3- + 2 Ammonia (R13420, EC 3.5.1.5). Catalysed by urease: URE (AT1G67550).
  ADP => AMP. ADP + H2O <=> AMP + Orthophosphate (R00122, EC 3.6.1.5). Catalysed by apyrase: AT1G14230, AT1G14240, AT1G14250, AT2G02970; apyrase: APY1 (AT3G04080), APY2 (AT5G18280).
  P1,P4-Bis(5'-adenosyl)tetraphosphate => ATP. P1,P4-Bis(5'-adenosyl)tetraphosphate + H2O <=> ATP + AMP (R00184, EC 3.6.1.17). Catalysed by bis(5'-nucleosidyl)-tetraphosphatase: NUDX25 (AT1G30110).
  ATP => ADP. ATP + H2O <=> ADP + Orthophosphate (R00086, EC 3.6.1.15, 3.6.1.5). Catalysed by apyrase: AT1G14230, AT1G14240, AT1G14250, AT2G02970; nucleoside-triphosphatase: AT5G66005; apyrase: APY1, APY2.
  ATP => AMP. ATP + H2O <=> AMP + Diphosphate (R00087, EC 3.6.1.9). Catalysed by ectonucleotide pyrophosphatase/phosphodiesterase family member 1/3: AT4G29680.
  Guanine => GMP. GMP + Diphosphate <=> Guanine + 5-Phospho-alpha-D-ribose 1-diphosphate (R01229, EC 2.4.2.8). Catalysed by hypoxanthine phosphoribosyltransferase: HGPT.
  Guanosine => Xanthosine. Guanosine + H2O <=> Xanthosine + Ammonia (R02145, EC 3.5.4.15). Catalysed by guanosine deaminase: AT5G28050.
  GDP => GMP. GDP + H2O <=> GMP + Orthophosphate (R00328, EC 3.6.1.5). Catalysed by apyrase: AT1G14230, AT1G14240, AT1G14250, AT2G02970; apyrase: APY1, APY2.
  dGTP => dGMP. dGTP + H2O <=> dGMP + Diphosphate (R01855, EC 3.6.1.-). Catalysed by XTP/dITP diphosphohydrolase: AT4G13720.
  dGMP <=> Deoxyguanosine. dGMP + H2O <=> Deoxyguanosine + Orthophosphate (R01968, EC 3.1.3.5, 3.1.3.89). Catalysed by 5'/3'-nucleotidase: AT1G72880, AT4G14930; 5'-deoxynucleotidase: AT1G26160, AT2G23820.
  dGMP <=> dGDP. ATP + dGMP <=> ADP + dGDP (R02090, EC 2.7.4.8). Catalysed by guanylate kinase: GK-1, AT3G06200, AGK2.
  N6-Succino-2-amino-2'-deoxyadenylate => dZMP. N6-Succino-2-amino-2'-deoxyadenylate <=> dZMP + Fumarate (R12851, EC 4.3.2.2). Catalysed by adenylosuccinate lyase: AT1G36280, AT4G18440.
  dZMP => dZDP. dZMP + ATP <=> dZDP + ADP (R12852, EC 2.7.4.8). Catalysed by guanylate kinase: GK-1, AT3G06200, AGK2.
  dZDP => dZTP. dZDP + ATP <=> dZTP + ADP (R12853, EC 2.7.4.6). Catalysed by nucleoside-diphosphate kinase: NDPK1, NDPK3, AT4G23900, NDPK2.
  GTP => GDP. GTP + H2O <=> GDP + Orthophosphate (R00335, EC 3.6.1.5). Catalysed by apyrase: AT1G14230, AT1G14240, AT1G14250, AT2G02970; apyrase: APY1, APY2.
  GTP => GMP. GTP + H2O <=> GMP + Diphosphate (R00426, EC 3.6.1.9). Catalysed by ectonucleotide pyrophosphatase/phosphodiesterase family member 1/3: AT4G29680.
  GTP => Guanosine 3'-diphosphate 5'-triphosphate. ATP + GTP <=> AMP + Guanosine 3'-diphosphate 5'-triphosphate (R00429, EC 2.7.6.5). Catalysed by GTP pyrophosphokinase: RSH3 (AT1G54130), RSH2 (AT3G14050), CRSH (AT3G17470), RSH1 (AT4G02260).
  GTP => 3',5'-Cyclic GMP. GTP <=> 3',5'-Cyclic GMP + Diphosphate (R00434, EC 4.6.1.2). Catalysed by phytosulfokine receptor 1: PSKR1 (AT2G02220); leucine-rich repeat receptor-like protein kinase PEPR: PEPR2 (AT1G17750), PEPR1 (AT1G73080); guanylate cyclase: GC1 (AT5G05930).
  GTP => P1,P4-Bis(5'-guanosyl) tetraphosphate. P1,P4-Bis(5'-guanosyl) tetraphosphate + H2O <=> GTP + GMP (R01232, EC 3.6.1.17). Catalysed by bis(5'-nucleosidyl)-tetraphosphatase: NUDX25.
  P1,P3-Bis(5'-adenosyl) triphosphate => ADP. P1,P3-Bis(5'-adenosyl) triphosphate + H2O <=> ADP + AMP (R00187, EC 3.6.1.29). Catalysed by bis(5'-adenosyl)-triphosphatase: FHIT (AT5G58240).
  ITP => IDP. ITP + H2O <=> IDP + Orthophosphate (R00719, EC 3.6.1.5). Catalysed by apyrase: AT1G14230, AT1G14240, AT1G14250, AT2G02970; apyrase: APY1, APY2.
  IDP <=> ITP. ATP + IDP <=> ADP + ITP (R00722, EC 2.7.4.6). Catalysed by nucleoside-diphosphate kinase: NDPK1, NDPK3, AT4G23900, NDPK2.
  ITP => IMP. ITP + H2O <=> IMP + Diphosphate (R00720, EC 3.6.1.66). Catalysed by XTP/dITP diphosphohydrolase: AT4G13720.
  IDP => IMP. IDP + H2O <=> IMP + Orthophosphate (R00961, EC 3.6.1.5). Catalysed by apyrase: AT1G14230, AT1G14240, AT1G14250, AT2G02970; apyrase: APY1, APY2.
  ADP-ribose => D-Ribose 5-phosphate. ADP-ribose + H2O <=> AMP + D-Ribose 5-phosphate (R01054, EC 3.6.1.13, 3.6.1.53). Catalysed by manganese-dependent ADP-ribose/CDP-alcohol diphosphatase: AT4G24730; ADP-ribose/FAD diphosphatase: NUDX23 (AT2G42070); ADP-ribose/NAD+ diphosphatase: NUDT6 (AT2G04450), NUDT7 (AT4G12720), NUDT10 (AT4G25434), NUDT2 (AT5G47650).
  ADP-ribose => alpha-D-Ribose 1-phosphate. ADP-ribose + H2O <=> alpha-D-Ribose 1-phosphate + AMP (R01885, EC 3.6.1.21). Catalysed by ADP-sugar diphosphatase: NUDX14 (AT4G11980).
  alpha-D-Ribose 1-phosphate <=> D-Ribose 5-phosphate (R01057, EC 5.4.2.2). Catalysed by phosphoglucomutase: PGM3 (AT1G23190), PGM2 (AT1G70730), PGM (AT5G51820).
  P1,P4-Bis(5'-xanthosyl) tetraphosphate => XTP. P1,P4-Bis(5'-xanthosyl) tetraphosphate + H2O <=> XTP + Xanthosine 5'-phosphate (R02805, EC 3.6.1.17). Catalysed by bis(5'-nucleosidyl)-tetraphosphatase: NUDX25.
  XTP => Xanthosine 5'-phosphate. XTP + H2O <=> Xanthosine 5'-phosphate + Diphosphate (R02720, EC 3.6.1.66). Catalysed by XTP/dITP diphosphohydrolase: AT4G13720.
  dIDP <=> dITP. ATP + dIDP <=> ADP + dITP (R03530, EC 2.7.4.6). Catalysed by nucleoside-diphosphate kinase: NDPK1, NDPK3, AT4G23900, NDPK2.
  dITP => 2'-Deoxyinosine 5'-phosphate. dITP + H2O <=> 2'-Deoxyinosine 5'-phosphate + Diphosphate (R03531, EC 3.6.1.66). Catalysed by XTP/dITP diphosphohydrolase: AT4G13720.
  3'-AMP => Adenosine. 3'-AMP + H2O <=> Adenosine + Orthophosphate (R01562, EC 3.1.3.6). Catalysed by 5'/3'-nucleotidase: AT1G72880, AT4G14930.
  Guanosine 3'-phosphate => Guanosine. Guanosine 3'-phosphate + H2O <=> Guanosine + Orthophosphate (R02148, EC 3.1.3.6). Catalysed by 5'/3'-nucleotidase: AT1G72880, AT4G14930.
  Sulfate => Adenylyl sulfate. ATP + Sulfate <=> Diphosphate + Adenylyl sulfate (R00529, EC 2.7.7.4). Catalysed by 3'-phosphoadenosine 5'-phosphosulfate synthase: APS2 (AT1G19920), APS1 (AT3G22890), APS3 (AT4G14680), APS4 (AT5G43780).
  Adenylyl sulfate => 3'-Phosphoadenylyl sulfate. ATP + Adenylyl sulfate <=> ADP + 3'-Phosphoadenylyl sulfate (R00509, EC 2.7.1.25). Catalysed by adenylylsulfate kinase: APK (AT2G14750), APK3 (AT3G03900), AKN2 (AT4G39940), APK4 (AT5G67520); 3'-phosphoadenosine 5'-phosphosulfate synthase: APS2, APS1, APS3, APS4.

## Compounds on the reference map, across all species
ATP; ADP; CO2; Ammonia; AMP; GDP; Glycine; DNA; GTP; RNA; Glyoxylate; 3'-Phosphoadenylyl sulfate; Adenosine 3',5'-bisphosphate; Sulfate; L-Glutamine; ITP; Urea; IDP; D-Ribose 5-phosphate; 5-Phospho-alpha-D-ribose 1-diphosphate; IMP; dATP; GMP; Adenine; Carbamoyl phosphate; dADP; Oxalate; Adenosine; Adenylyl sulfate; Guanine; Hypoxanthine; dGTP; HCO3-; Inosine; ADP-ribose; Deoxyguanosine; dAMP; dGDP; dGMP; Urate; Xanthine; Guanosine; Allantoate; Deoxyadenosine; 3',5'-Cyclic AMP; (S)-Ureidoglycolate; alpha-D-Ribose 1-phosphate; Xanthosine 5'-phosphate; XTP; Oxalureate; 3',5'-Cyclic GMP; Guanosine 3',5'-bis(diphosphate); P1,P4-Bis(5'-adenosyl)tetraphosphate; P1,P4-Bis(5'-guanosyl) tetraphosphate; dIDP; dITP; 3'-AMP; Oxamate; Xanthosine; (S)-Ureidoglycine; (R)(-)-Allantoin; (S)-Allantoin; 2',3'-Cyclic AMP; N-Formiminoglycine; 5-Phosphoribosylamine; Aminoimidazole ribotide; Adenosine tetraphosphate; Inosine 5'-tetraphosphate; N6-(1,2-Dicarboxyethyl)-AMP; 5'-Phosphoribosylglycinamide; 5-Amino-4-imidazolecarboxyamide; 5'-Phosphoribosyl-N-formylglycinamide; P1,P4-Bis(5'-xanthosyl) tetraphosphate; Guanosine 3'-diphosphate 5'-triphosphate; 2-(Formamido)-N1-(5'-phosphoribosyl)acetamidine; 1-(5'-Phosphoribosyl)-5-amino-4-imidazolecarboxamide; 1-(5'-Phosphoribosyl)-5-formamido-4-imidazolecarboxamide; 1-(5-Phospho-D-ribosyl)-5-amino-4-imidazolecarboxylate; 1-(5'-Phosphoribosyl)-5-amino-4-(N-succinocarboxamide)-imidazole; 5-Aminoimidazole; Deoxyinosine; Urate-3-ribonucleoside; 5-Ureido-4-imidazole carboxylate; 5-Amino-4-imidazole carboxylate; Acetyl adenylate; Guanosine 3'-phosphate; 2',3'-Cyclic GMP; Imidazolone; 2'-Deoxyinosine 5'-phosphate; P1,P3-Bis(5'-adenosyl) triphosphate; 5'-Benzoylphosphoadenosine; 5'-Butyrylphosphoinosine; 5-Hydroxyisourate; 5-Hydroxy-2-oxo-4-ureido-2,5-dihydro-1H-imidazole-5-carboxylate; 5-Carboxyamino-1-(5-phospho-D-ribosyl)imidazole; N6-Succino-2-amino-2'-deoxyadenylate; dZMP; dZDP; dZTP; 8-Hydroxyadenine; 2,8-Dihydroxyadenine

This pathway is Purine metabolism - Arabidopsis thaliana (thale cress).
KEGG pathway ath00230
Class: Metabolism > Nucleotide metabolism

## Modules complete in this genome
  De novo purine biosynthesis, PRPP + glutamine => IMP (M00048)
  Adenine ribonucleotide biosynthesis, IMP => ADP,ATP (M00049)
  Guanine ribonucleotide biosynthesis, IMP => GDP,GTP (M00050)
  Deoxyribonucleotide biosynthesis, ADP/GDP/CDP/UDP => dATP/dGTP/dCTP/dUTP (M00053)
  PRPP biosynthesis, ribose-5P => PRPP (M00005)

## Related pathways
  Pentose phosphate pathway; Arginine biosynthesis; Alanine, aspartate and glutamate metabolism; Glycine, serine and threonine metabolism; Histidine metabolism; Glyoxylate and dicarboxylate metabolism; Thiamine metabolism; Riboflavin metabolism; Folate biosynthesis

## References
  Cusa E et al. Genetic analysis of a chromosomal region containing genes required for assimilation of allantoin nitrogen and linked glyoxylate metabolism in Escherichia coli. J Bacteriol 181:7479-84 (1999) doi:10.1128/JB.181.24.7479-7484.1999
  Xi H et al. Purine catabolism in Escherichia coli and function of xanthine dehydrogenase in purine salvage. J Bacteriol 182:5332-41 (2000) doi:10.1128/JB.182.19.5332-5341.2000
